A KEGG organism pathway
Organism: Halothece sp. PCC 7418 (Prokaryotes > Bacteria > Cyanobacteriota > Halothece)
Derived from the reference map by orthology, which does not show that the pathway is active here.

Genes
- PCC7418_2657: transcription-repair coupling factor [K03723; EC 5.6.2.4]
- PCC7418_0321: Excinuclease ABC subunit A [K03701]
- PCC7418_1640: Excinuclease ABC subunit B [K03702]
- PCC7418_1250: Excinuclease ABC subunit C [K03703]
- PCC7418_1664: DNA polymerase III, epsilon subunit [K03657; EC 5.6.2.4]
- PCC7418_1269: UvrD/REP helicase [K03657; EC 5.6.2.4]
- PCC7418_1210: ATP-dependent DNA helicase, Rep family [K03657; EC 5.6.2.4]
- PCC7418_0443: DNA ligase, NAD-dependent [K01972; EC 6.5.1.2]

Name of this pathway: Nucleotide excision repair - Halothece sp. PCC 7418
KEGG pathway hao03420
Class: Genetic Information Processing > Replication and repair

Nucleotide excision repair (NER) is a mechanism to recognize and repair bulky DNA damage caused by compounds, environmental carcinogens, and exposure to UV-light. In humans hereditary defects in the NER pathway are linked to at least three diseases: xeroderma pigmentosum (XP), Cockayne syndrome (CS), and trichothiodystrophy (TTD). The repair of damaged DNA involves at least 30 polypeptides within two different sub-pathways of NER known as transcription-coupled repair (TCR-NER) and global genome repair (GGR-NER). TCR refers to the expedited repair of lesions located in the actively transcribed strand of genes by RNA polymerase II (RNAP II). In GGR-NER the first step of damage recognition involves XPC-hHR23B complex together with XPE complex (in prokaryotes, uvrAB complex). The following steps of GGR-NER and TCR-NER are similar.
